Organism: Sediminicoccus rosea KRV36, genome GCF_023243115.1 (Alphaproteobacteria); 1 of 6 orthologous groups of one pathway present.

- RnfB, Na+-translocating ferredoxin:NAD+ oxidoreductase RNF, RnfB subunit (COG2878; EC 7.2.1.2): LHU95_RS18795 (WP_248708483.1, 501 aa)
  2 reduced [2Fe-2S]-[ferredoxin] + Na(+)(in) + NAD(+) + H(+) = 2 oxidized [2Fe-2S]-[ferredoxin] + Na(+)(out) + NADH
Not found in this genome: RnfA (COG4657), RnfC (COG4656), RnfD (COG4658), RnfE (COG4660), RnfG (COG4659)

Pathway or system: Na+-translocating Fd:NADH oxidoreductase.
